Organism: Roseiarcus fermentans. Proteins placed by automatic annotation (unreviewed entries).

Sub-pathway: dUMP from dCTP (dUTP route)
Step 2 of 2: dUTP diphosphatase (EC 3.6.1.23). Genes: dut (DFR50_12447, A0A366F1Z5)
  dUTP + H2O = dUMP + diphosphate + H(+) [RHEA:10248]

Pathway: dUMP biosynthesis (pyrimidine metabolism) in Roseiarcus fermentans.
